Organism: Prasinoderma coloniale
Source: MapMan bin assignment (PLAZA 5.0)

Genes assigned to this bin (1):
- PRCOL_00003577

MapMan bin: Photosynthesis > photophosphorylation > cytochrome b6/f complex > assembly > CCB cytochrome b6 maturation system (system IV) > assembly factor (CCB4)
Identifier: 1.1.2.9.1.4
Parent bin: Photosynthesis > photophosphorylation > cytochrome b6/f complex > assembly > CCB cytochrome b6 maturation system (system IV)
